Homologous recombination - Psychrobacter sp. DAB_AL43B
KEGG pathway psyc03440
Organism: Psychrobacter sp. DAB_AL43B (Prokaryotes > Bacteria > other Gammaproteobacteria > Psychrobacter)
Derived from the reference map by orthology, which does not show that the pathway is active here.
Class: Genetic Information Processing > Replication and repair

## Genes
  recJ (DABAL43B_0856): single-stranded-DNA-specific exonuclease [K07462; EC 3.1.-.-]
  ssb (DABAL43B_2254): Single-stranded DNA-binding protein [K03111]
  recF (DABAL43B_0003): DNA replication and repair protein RecF [K03629]
  recO (DABAL43B_0431): DNA repair protein recO [K03584]
  recR (DABAL43B_0956): Recombination protein recR [K06187]
  recA (DABAL43B_2310): recombinase A [K03553]
  polA (DABAL43B_0481): DNA polymerase I [K02335; EC 2.7.7.7]
  ruvA (DABAL43B_0787): Holliday junction DNA helicase RuvA [K03550]
  ruvB (DABAL43B_0788): Holliday junction DNA helicase RuvB [K03551; EC 5.6.2.4]
  ruvC (DABAL43B_0774): Holliday junction resolvase [K01159; EC 3.1.21.10]
  recG (DABAL43B_2720): ATP-dependent DNA helicase RecG [K03655; EC 5.6.2.4]
  recB (DABAL43B_1482): exodeoxyribonuclease V beta subunit [K03582; EC 3.1.11.5]
  recC (DABAL43B_1483): exodeoxyribonuclease V gamma subunit [K03583; EC 3.1.11.5]
  recD (DABAL43B_1481): exodeoxyribonuclease V alpha subunit [K03581; EC 3.1.11.5]
  dnaE (DABAL43B_1608): DNA polymerase III subunit alpha [K02337; EC 2.7.7.7]
  dnaN (DABAL43B_0002): DNA polymerase III, beta subunit [K02338; EC 2.7.7.7]
  dnaX (DABAL43B_1415): DNA polymerase III subunit gamma/tau [K02343; EC 2.7.7.7]
  holA (DABAL43B_0667): DNA polymerase III subunit delta [K02340; EC 2.7.7.7]
  holB (DABAL43B_1776): DNA polymerase III subunit delta' [K02341; EC 2.7.7.7]
  dnaQ1 (DABAL43B_0505): DNA polymerase III subunit epsilon [K02342; EC 2.7.7.7]
  polC (DABAL43B_0655): DNA polymerase III subunit epsilon [K02342; EC 2.7.7.7]
  dnaQ3 (DABAL43B_1014): bifunctional ribonuclease HI/DNA polymerase III, epsilon subunit [K14159; EC 3.1.26.4, 2.7.7.7]
  holC (DABAL43B_0057): DNA polymerase III subunit chi [K02339; EC 2.7.7.7]
  priA (DABAL43B_2302): primosomal protein N' (replication factor Y) (superfamily II helicase) [K04066; EC 5.6.2.4]
